A KEGG organism pathway
Organism: Nicotiana sylvestris (wood tobacco) (Eukaryotes > Plants > Eudicots > Nightshade family)
Projected from a reference pathway through KEGG orthologs, so not all of it need apply to this organism.

## Reactions
- 2-Aminoethylphosphonate => CMP-2-aminoethylphosphonate. CTP + 2-Aminoethylphosphonate <=> Diphosphate + CMP-2-aminoethylphosphonate (R04247, EC 2.7.7.14). Catalysed by ethanolamine-phosphate cytidylyltransferase: 104221357, 104232394, 104247382.
- CMP-2-aminoethylphosphonate => Diacylglyceryl-2-aminoethylphosphonate. CMP-2-aminoethylphosphonate + 1,2-Diacyl-sn-glycerol <=> CMP + Diacylglyceryl-2-aminoethylphosphonate (R04920, EC 2.7.8.1). Catalysed by ethanolaminephosphotransferase: 104239414.
- N-Trimethyl-2-aminoethylphosphonate => CMP-N-trimethyl-2-aminoethylphosphonate. CTP + N-Trimethyl-2-aminoethylphosphonate <=> Diphosphate + CMP-N-trimethyl-2-aminoethylphosphonate (R02590, EC 2.7.7.15). Catalysed by choline-phosphate cytidylyltransferase: 104235931, 104244156.

Name of this pathway: Phosphonate and phosphinate metabolism - Nicotiana sylvestris (wood tobacco)
KEGG pathway nsy00440
Class: Metabolism > Metabolism of other amino acids

Natural products containing carbon-phosphorous bonds, so-called C-P compounds, are derivatives of phosphonate and phosphinate with substitution of alkyl group for hydrogen of phosphorus-hydrogen bonds. C-P compounds have been found in many organisms, but only protists and bacteria, mostly Actinobacteria, have biosynthetic capacity. A common reaction in the biosynthetic pathway is C-P bond forming reaction from phosphoenolpyruvate (PEP) to phosphonopyruvate (PnPy) catalyzed by PEP phosphomutase. 2-Aminoethylphosphonate (AEP) is the most abundant C-P compound in the natural world. AEP derivatives include phosphonoprotein, phosphonoglycan, and phosphonolipid. Other known C-P compounds are bioactive substances used in medicine (antibiotics) and agriculture (herbicide) such as fosfomycin, FR-33289, rhizocticin, and bialaphos.
